L-threonine degradation via propanoate pathway in Caulobacter vibrioides CB15

Class: Amino-acid degradation. Proteins placed by automatic annotation (unreviewed entries).

Sub-pathway: propanoate from L-threonine
Step 1 of 4: threonine ammonia-lyase (EC 4.3.1.19); L-serine ammonia-lyase (EC 4.3.1.17). Genes: CC_3635 (Q9A2D0)
  L-threonine = 2-oxobutanoate + NH4(+) [RHEA:22108]
  L-serine = pyruvate + NH4(+) [RHEA:19169]
